A KEGG organism pathway
Organism: Sphingomonas paucimobilis (Prokaryotes > Bacteria > Alphaproteobacteria > Sphingomonas)
Genes are placed on KEGG's reference pathway by orthology. The organism may not use every step.

[Reactions]
Xylitol <=> D-Xylulose. Xylitol + NAD+ <=> D-Xylulose + NADH + H+ (R01896, EC 1.1.1.14). Catalysed by L-iditol 2-dehydrogenase: DRN02_018580.
D-Xylulose <=> D-Xylulose 5-phosphate. ATP + D-Xylulose <=> ADP + D-Xylulose 5-phosphate (R01639, EC 2.7.1.17). Catalysed by xylulokinase: xylB (DRN02_002210).
D-Glucose 1-phosphate => UDP-glucose. UTP + D-Glucose 1-phosphate <=> Diphosphate + UDP-glucose (R00289, EC 2.7.7.9). Catalysed by UTP--glucose-1-phosphate uridylyltransferase: galU (DRN02_018695).
D-Tagaturonate => D-Altronate. D-Altronate + NAD+ <=> D-Tagaturonate + NADH + H+ (R02555, EC 1.1.1.58). Catalysed by tagaturonate reductase: DRN02_018165.
D-Altronate => 2-Dehydro-3-deoxy-D-gluconate. D-Altronate <=> 2-Dehydro-3-deoxy-D-gluconate + H2O (R01540, EC 4.2.1.7). Catalysed by altronate dehydratase large subunit: DRN02_018160.
D-Xylose => D-Xylonolactone. D-Xylose + NAD+ <=> D-Xylonolactone + NADH + H+ (R01429, EC 1.1.1.175). Catalysed by D-xylose 1-dehydrogenase: DRN02_015790.
D-Xylonolactone <=> D-Xylonate. D-Xylonolactone + H2O <=> D-Xylonate (R02427, EC 3.1.1.110). Catalysed by xylono-1,5-lactonase: DRN02_015795.
D-Xylonate <=> 2-Dehydro-3-deoxy-D-xylonate. D-Xylonate <=> 2-Dehydro-3-deoxy-D-xylonate + H2O (R02429, EC 4.2.1.82). Catalysed by xylonate dehydratase: DRN02_015775.
2,5-Dioxopentanoate => 2-Oxoglutarate. 2,5-Dioxopentanoate + NADP+ + H2O <=> 2-Oxoglutarate + NADPH + H+ (R00264, EC 1.2.1.26). Catalysed by 2,5-dioxopentanoate dehydrogenase: DRN02_015805.
D-Xylose <=> D-Xylulose (R01432, EC 5.3.1.5). Catalysed by xylose isomerase: xylA (DRN02_002215).
D-Ribulose 5-phosphate <=> D-Xylulose 5-phosphate (R01529, EC 5.1.3.1). Catalysed by ribulose-phosphate 3-epimerase: DRN02_012735.

The pathway described above: Pentose and glucuronate interconversions - Sphingomonas paucimobilis
KEGG pathway spau00040
Class: Metabolism > Carbohydrate metabolism
